PDGFR-beta pathway
Canis familiaris pathway, WikiPathways WP3972
This pathway was inferred from Homo sapiens pathway WP3972.gpml (WP3972_r137057) with a 96.0% conversion rate.
Classified as: cancer pathway; signaling pathway; ovarian cancer pathway; ovarian cancer

Simplified PDGFR-beta pathway, based on figure 7B from Zhang et al. 

Platelet-derived growth factor receptors (PDGFR) are cell surface tyrosine kinase receptors for members of the platelet-derived growth factor (PDGF) family. PDGF subunits -A and -B are important factors regulating cell proliferation, cellular differentiation, cell growth, development and many diseases including cancer. There are two forms of the PDGFR, alpha and beta each encoded by a different gene. Depending on which growth factor is bound, PDGFR homo- or heterodimerizes. 
Source: Wikipedia
Protein phosphorylation sites were added based on information from PhosphoSitePlus (R), www.phosphosite.org.

How the pathway is wired (the order is not curated; it follows the arrows of the diagram):
1. PDGFRB leads to PIK3CA {P}
2. PDGFRB leads to GRB2
3. PDGFRB leads to JAK2 {P}
4. PDGFRB leads to EIF2AK2
5. PDGFRB leads to JAK1 {P at Tyr701, P}
6. PIK3CA {P} leads to PIK3R1 {P}
7. PIK3CA {P} leads to PLCG1 {P}
8. PIK3R1 {P} leads to PLCG1 {P}
9. PLCG1 {P} leads to PRKCA {P at Thr638}
10. PRKCA {P at Thr638} leads to ERK1 {P at Tyr204, P at Thr202}
11. ERK1 {P at Tyr204, P at Thr202} leads to ELK1 [nucleus]
12. ELK1 [nucleus] binds SRF {P} [nucleus]
13. GRB2 leads to SHC1 {P}
14. SHC1 {P} leads to SOS1 {P}
15. SOS1 {P} leads to RASA1 {P}
16. RASA1 {P} leads to HRAS {P}
17. HRAS {P} leads to RAF1 {P at Thr491, P at Ser338}
18. HRAS {P} leads to MAP3K1 {P}
19. RAF1 {P at Thr491, P at Ser338} leads to MAP3K1 {P}
20. MAP3K1 {P} leads to MAP2K1
21. MAP2K1 leads to MAPK8
22. MAPK8 leads to JUN {P at Ser73, P at Ser63, P at Thr91, P at Thr93} [nucleus]
23. JUN {P at Ser73, P at Ser63, P at Thr91, P at Thr93} [nucleus] binds FOS [nucleus]
24. JAK2 {P} leads to STAT3 {P at Tyr705}
25. EIF2AK2 leads to STAT3 {P at Tyr705}
26. JAK1 {P at Tyr701, P} leads to STAT3 {P at Tyr705}
27. JAK1 {P at Tyr701, P} leads to PRKCB {P}
28. JAK1 {P at Tyr701, P} leads to STAT1 {P at Ser727}
29. JAK1 {P at Tyr701, P} leads to STAT5B {P at Tyr699}
30. PRKCB {P} leads to ERK1 {P at Tyr204, P at Thr202}
31. PRKCB {P} leads to STAT6
32. STAT1 {P at Ser727} leads to STAT5A {P}
33. MAP2K4 {P} leads to MAPK8

Members (29): PIK3CA, PDGFRB, PLCG1, PRKCA, ERK1, PIK3R1, JAK1, PRKCB, STAT6, JAK2, EIF2AK2, STAT3, STAT1, STAT5A, GRB2, HRAS, SOS1, SHC1, RASA1, MAP3K1, MAP2K1, STAT5B, MAPK8, MAP2K4, RAF1, ELK1, SRF, FOS, JUN

Diagram labels: Extracellular; Cytoplasm; Nucleus
References:
- Zhang H et al. (2016) Integrated Proteogenomic Characterization of Human High-Grade Serous Ovarian Cancer. Cell. PMID 27372738
- Hornbeck PV et al. (2015) PhosphoSitePlus, 2014: mutations, PTMs and recalibrations. Nucleic Acids Res. PMID 25514926